Organism: Petrimonas mucosa. Proteins placed by automatic annotation (unreviewed entries).

Sub-pathway: pyridoxine 5'-phosphate from D-erythrose 4-phosphate
Step 2 of 5: 4-phosphoerythronate dehydrogenase (EC 1.1.1.290). Genes: pdxB (ING2E5A_1462, A0A1G4G6X3)
  4-phospho-D-erythronate + NAD(+) = (R)-3-hydroxy-2-oxo-4-phosphooxybutanoate + NADH + H(+) [RHEA:18829]
Step 3 of 5: phosphoserine transaminase (EC 2.6.1.52). Genes: serC (ING2E5A_2527, A0A1G4G9U8)
  O-phospho-L-serine + 2-oxoglutarate = 3-phosphooxypyruvate + L-glutamate [RHEA:14329]
  4-(phosphooxy)-L-threonine + 2-oxoglutarate = (R)-3-hydroxy-2-oxo-4-phosphooxybutanoate + L-glutamate [RHEA:16573]
Step 5 of 5: pyridoxine 5'-phosphate synthase (EC 2.6.99.2). Genes: pdxJ (ING2E5A_1037, A0A1G4G5U5)
  3-amino-2-oxopropyl phosphate + 1-deoxy-D-xylulose 5-phosphate = pyridoxine 5'-phosphate + phosphate + 2 H2O + H(+) [RHEA:15265]

Pathway: pyridoxine 5'-phosphate biosynthesis (cofactor biosynthesis) in Petrimonas mucosa.
